A KEGG organism pathway
Organism: Entomobacter blattae (Prokaryotes > Bacteria > Alphaproteobacteria > Entomobacter)
Projected from a reference pathway through KEGG orthologs, so not all of it need apply to this organism.

[Reactions]
* L-Selenocysteine => L-Alanine + Hydrogen selenide. L-Selenocysteine + Reduced acceptor <=> Hydrogen selenide + L-Alanine + Acceptor (R03599, EC 4.4.1.16). Catalysed by cysteine desulfurase / selenocysteine lyase: sufS (JGUZn3_16440).
* Selenate => Adenylyl selenate. ATP + Selenate <=> Diphosphate + Adenylyl selenate (R04929, EC 2.7.7.4). Catalysed by bifunctional enzyme CysN/CysC: cysNC (JGUZn3_20090); sulfate adenylyltransferase subunit 2: cysD (JGUZn3_20080).
* L-Selenocystathionine => Selenohomocysteine. L-Selenocystathionine + H2O <=> Selenohomocysteine + Ammonia + Pyruvate (R04941, EC 4.4.1.13). Catalysed by cysteine-S-conjugate beta-lyase: metC (JGUZn3_15200).
* Selenohomocysteine => L-Selenomethionine. Selenohomocysteine + 5-Methyltetrahydropteroyltri-L-glutamate <=> L-Selenomethionine + Tetrahydropteroyltri-L-glutamate (R09365, EC 2.1.1.13, 2.1.1.14). Catalysed by 5-methyltetrahydrofolate--homocysteine methyltransferase: metH (JGUZn3_09690); 5-methyltetrahydropteroyltriglutamate--homocysteine methyltransferase: metE (JGUZn3_20390).
* L-Selenomethionine => Selenomethionyl-tRNA(Met). ATP + L-Selenomethionine + tRNA(Met) <=> AMP + Diphosphate + Selenomethionyl-tRNA(Met) (R04773, EC 6.1.1.10). Catalysed by methionyl-tRNA synthetase: metG (JGUZn3_17060).
* Selenite => Hydrogen selenide. Hydrogen selenide + 3 NADP+ + 3 H2O <=> Selenite + 3 NADPH + 5 H+ (R03596, EC 1.8.1.9). Catalysed by thioredoxin reductase (NADPH): trxB (JGUZn3_01110), JGUZn3_06030.
* Methylselenic acid => Methaneselenol. 2 NADPH + 2 H+ + Methylselenic acid <=> 2 NADP+ + 2 H2O + Methaneselenol (R09372, EC 1.8.1.9). Catalysed by thioredoxin reductase (NADPH): trxB, JGUZn3_06030.

This pathway is Selenocompound metabolism - Entomobacter blattae.
KEGG pathway ebla00450
Class: Metabolism > Metabolism of other amino acids
